MapMan bin: RNA processing > RNA modification > histidine-tRNA maturation > histidine-tRNA guanylyltransferase (ICA)
Species: Avicennia marina
Database: MapMan bin assignment (PLAZA 5.0)
Identifier: 16.5.10.1
Parent bin: RNA processing > RNA modification > histidine-tRNA maturation

Genes assigned to this bin (1):
- MSTRG.2524
